Arginine and proline metabolism - Geobacter metallireducens
KEGG pathway gme00330
Organism: Geobacter metallireducens (Prokaryotes > Bacteria > Thermodesulfobacteriota > Geobacter)
Derived from the reference map by orthology, which does not show that the pathway is active here.
Class: Metabolism > Amino acid metabolism

## Proline biosynthesis, glutamate => proline (module M00015, complete in this genome)
(1) L-Glutamate => L-Glutamyl 5-phosphate. ATP + L-Glutamate <=> ADP + L-Glutamyl 5-phosphate (R00239, EC 2.7.2.11). Catalysed by glutamate 5-kinase: proB (Gmet_3198).
(2) L-Glutamyl 5-phosphate => L-Glutamate 5-semialdehyde. L-Glutamate 5-semialdehyde + Orthophosphate + NADP+ <=> L-Glutamyl 5-phosphate + NADPH + H+ (R03313, EC 1.2.1.41). Catalysed by glutamate-5-semialdehyde dehydrogenase: proA (Gmet_3199).
(3) L-Glutamate 5-semialdehyde <=> (S)-1-Pyrroline-5-carboxylate. L-Glutamate 5-semialdehyde <=> (S)-1-Pyrroline-5-carboxylate + H2O (R03314). Non-enzymatic.
(4) (S)-1-Pyrroline-5-carboxylate <=> L-Proline. L-Proline + NADP+ <=> (S)-1-Pyrroline-5-carboxylate + NADPH + H+ (R01251, EC 1.5.1.2). Catalysed by pyrroline-5-carboxylate reductase: proC (Gmet_0899).

## Proline degradation, proline => glutamate (module M00970, complete in this genome)
(1) L-Proline => (S)-1-Pyrroline-5-carboxylate. L-Proline + Quinone <=> (S)-1-Pyrroline-5-carboxylate + Hydroquinone (R01253, EC 1.5.5.2). Catalysed by RHH-type transcriptional regulator, proline utilization regulon repressor / proline dehydrogenase / delta 1-pyrroline-5-carboxylate dehydrogenase: putA (Gmet_3512).
(2) (S)-1-Pyrroline-5-carboxylate <=> L-Glutamate 5-semialdehyde. L-Glutamate 5-semialdehyde <=> (S)-1-Pyrroline-5-carboxylate + H2O (R03314). Non-enzymatic.
(3) L-Glutamate 5-semialdehyde => L-Glutamate. L-Glutamate 5-semialdehyde + NADP+ + H2O <=> L-Glutamate + NADPH + H+ (R13148, EC 1.2.1.88). Catalysed by RHH-type transcriptional regulator, proline utilization regulon repressor / proline dehydrogenase / delta 1-pyrroline-5-carboxylate dehydrogenase: putA.

## Polyamine biosynthesis, arginine => agmatine => putrescine => spermidine (module M00133, partly present)
(1) L-Arginine => Agmatine. L-Arginine <=> Agmatine + CO2 (R00566, EC 4.1.1.19). Catalysed by arginine decarboxylase: speA (Gmet_0904).
(2) Agmatine => Putrescine. Reaction R01157. No gene is listed for this step.
(3) New starting compound: S-Adenosyl-L-methionine => S-Adenosylmethioninamine. Reaction R00178. No gene is listed for this step.
(4) S-Adenosylmethioninamine + Putrescine => Spermidine. S-Adenosylmethioninamine + Putrescine <=> 5'-Methylthioadenosine + Spermidine (R01920, EC 2.5.1.16). Catalysed by spermidine synthase: Gmet_0583.

## Further reactions
* (S)-1-Pyrroline-5-carboxylate <=> L-Proline. L-Proline + NAD+ <=> (S)-1-Pyrroline-5-carboxylate + NADH + H+ (R01248, EC 1.5.1.2). Catalysed by pyrroline-5-carboxylate reductase: proC.
* N-Carbamoylputrescine => Putrescine. N-Carbamoylputrescine + H2O <=> Putrescine + CO2 + Ammonia (R01152, EC 3.5.1.53). Catalysed by N-carbamoylputrescine amidase: aguB (Gmet_0710).
* Agmatine => N1-[(S)-3-amino-3-carboxypropyl]agmatine. N1-[(S)-3-amino-3-carboxypropyl]agmatine + NADP+ + H2O <=> Agmatine + L-Aspartate 4-semialdehyde + NADPH + H+ (R13291, EC 1.5.1.55). Catalysed by carboxyaminopropylagmatine dehydrogenase: Gmet_0902.
* N1-[(S)-3-amino-3-carboxypropyl]agmatine => N1-(3-Aminopropyl)agmatine. N1-[(S)-3-amino-3-carboxypropyl]agmatine <=> N1-(3-Aminopropyl)agmatine + CO2 (R13284, EC 4.1.1.127). Catalysed by carboxyaminopropylagmatine decarboxylase: nspC (Gmet_0903).
* Creatinine <=> Creatine. Creatinine + H2O <=> Creatine (R01884, EC 3.5.2.10). Catalysed by creatinine amidohydrolase: Gmet_1659.
* L-Glutamate 5-semialdehyde => L-Glutamate. L-Glutamate 5-semialdehyde + NAD+ + H2O <=> L-Glutamate + NADH + H+ (R00245, EC 1.2.1.88). Catalysed by RHH-type transcriptional regulator, proline utilization regulon repressor / proline dehydrogenase / delta 1-pyrroline-5-carboxylate dehydrogenase: putA.
* (S)-1-Pyrroline-5-carboxylate => L-Glutamate. (S)-1-Pyrroline-5-carboxylate + NAD+ + 2 H2O <=> L-Glutamate + NADH + H+ (R00707, EC 1.2.1.88). Catalysed by RHH-type transcriptional regulator, proline utilization regulon repressor / proline dehydrogenase / delta 1-pyrroline-5-carboxylate dehydrogenase: putA.
* L-1-Pyrroline-3-hydroxy-5-carboxylate => Hydroxyproline. Hydroxyproline + NAD+ <=> L-1-Pyrroline-3-hydroxy-5-carboxylate + NADH + H+ (R03291, EC 1.5.1.2). Catalysed by pyrroline-5-carboxylate reductase: proC.
* L-1-Pyrroline-3-hydroxy-5-carboxylate => Hydroxyproline. Hydroxyproline + NADP+ <=> L-1-Pyrroline-3-hydroxy-5-carboxylate + NADPH + H+ (R03293, EC 1.5.1.2). Catalysed by pyrroline-5-carboxylate reductase: proC.
* L-4-Hydroxyglutamate semialdehyde => L-erythro-4-Hydroxyglutamate. L-erythro-4-Hydroxyglutamate + NADH + H+ <=> L-4-Hydroxyglutamate semialdehyde + NAD+ + H2O (R05051, EC 1.2.1.88). Catalysed by RHH-type transcriptional regulator, proline utilization regulon repressor / proline dehydrogenase / delta 1-pyrroline-5-carboxylate dehydrogenase: putA.
* L-erythro-4-Hydroxyglutamate => (4R)-4-Hydroxy-2-oxoglutarate. L-erythro-4-Hydroxyglutamate + 2-Oxoglutarate <=> (4R)-4-Hydroxy-2-oxoglutarate + L-Glutamate (R05052, EC 2.6.1.1). Catalysed by aspartate aminotransferase: Gmet_0732.
* L-1-Pyrroline-3-hydroxy-5-carboxylate => L-erythro-4-Hydroxyglutamate. L-1-Pyrroline-3-hydroxy-5-carboxylate + NAD+ + 2 H2O <=> L-erythro-4-Hydroxyglutamate + NADH + H+ (R04444, EC 1.2.1.88). Catalysed by RHH-type transcriptional regulator, proline utilization regulon repressor / proline dehydrogenase / delta 1-pyrroline-5-carboxylate dehydrogenase: putA.
* L-1-Pyrroline-3-hydroxy-5-carboxylate => L-erythro-4-Hydroxyglutamate. L-1-Pyrroline-3-hydroxy-5-carboxylate + NADP+ + 2 H2O <=> L-erythro-4-Hydroxyglutamate + NADPH + H+ (R04445, EC 1.2.1.88). Catalysed by RHH-type transcriptional regulator, proline utilization regulon repressor / proline dehydrogenase / delta 1-pyrroline-5-carboxylate dehydrogenase: putA.

## Other genes on the map
* Gmet_2787: ornithine cyclodeaminase [K28013; EC 4.3.1.12]

## Modules complete in this genome
* Proline biosynthesis, glutamate => proline (M00015)
* Proline degradation, proline => glutamate (M00970)
